Organism: Oceanivirga miroungae. Proteins placed by automatic annotation (unreviewed entries).

Sub-pathway: (S)-dihydroorotate from bicarbonate
Step 2 of 3: aspartate carbamoyltransferase (EC 2.1.3.2). Genes: pyrB (OMES3154_00801, A0A6I8MBA2)
  carbamoyl phosphate + L-aspartate = N-carbamoyl-L-aspartate + phosphate + H(+) [RHEA:20013]

Sub-pathway: UMP from orotate
Step 1 of 2: orotate phosphoribosyltransferase (EC 2.4.2.10). Genes: pyrE (OMES3154_00797, A0A6I8M6J0)
  orotidine 5'-phosphate + diphosphate = orotate + 5-phospho-alpha-D-ribose 1-diphosphate [RHEA:10380]
Step 2 of 2: orotidine-5'-phosphate decarboxylase (EC 4.1.1.23). Genes: pyrF (OMES3154_00798, A0A6I8MDI5)
  orotidine 5'-phosphate + H(+) = UMP + CO2 [RHEA:11596]

Not placed at a step:
Member: dihydroorotate oxidase (fumarate) (EC 1.3.98.1). Genes: OMES3154_00796 (A0A6I8MBD3)
  (S)-dihydroorotate + fumarate = orotate + succinate [RHEA:30059]

Pathway: UMP biosynthesis via de novo pathway (pyrimidine metabolism) in Oceanivirga miroungae.
